Organism: Eucalyptus grandis
Source: MapMan bin assignment (PLAZA 5.0)

Genes assigned to this bin (1):
- LOC104445554 (protein POLYCHOME)

MapMan bin: Cell cycle organisation > mitosis and meiosis > metaphase to anaphase transition > Anaphase-Promoting Complex/Cyclosome (APC/C)-dependent ubiquitination > regulatory protein (OSD1/UVI4)
Identifier: 13.3.3.1.5
Parent bin: Cell cycle organisation > mitosis and meiosis > metaphase to anaphase transition > Anaphase-Promoting Complex/Cyclosome (APC/C)-dependent ubiquitination
